Carbohydrate-active enzymes of one genome, by CAZy family (locus or protein name [GenBank protein]).
Glycoside Hydrolases (GH) in 6 proteins; GlycosylTransferases (GT) in 26 proteins; Carbohydrate Esterases (CE) in 3 proteins; Carbohydrate-Binding Modules (CBM) in 3 proteins

GH73
  LDJ93_08155 [WYD51010.1]
GH77
  LDJ93_05060 (MalQ) [WYD50422.1]
GH191
  LDJ93_02715 [WYD51776.1]
  LDJ93_06400 [WYD52238.1]
GT2
  LDJ93_06220 [WYD50646.1]
  LDJ93_08660 [WYD51108.1]
  LDJ93_03990 [WYD52024.1]
  LDJ93_07950 [WYD50969.1]
GT4
  LDJ93_02700 (PelF) [WYD51773.1]
  LDJ93_03245 [WYD51880.1]
  LDJ93_08655 [WYD51107.1]
  LDJ93_03250 [WYD51881.1]
GT4+CE4
  LDJ93_02750 [WYD51783.1]
GT5
  LDJ93_05085 [WYD50426.1]
GT9
  LDJ93_06210 [WYD50644.1]
  LDJ93_04470 [WYD52117.1]
  LDJ93_06200 [WYD50642.1]
  LDJ93_06215 [WYD50645.1]
  LDJ93_03230 [WYD51877.1]
GT19
  LDJ93_06025 (LpxB) [WYD50609.1]
GT28
  LDJ93_01915 (MurG) [WYD51626.1]
GT30
  LDJ93_08250 (TrmB) [WYD51029.1]
GT35
  LDJ93_05065 [WYD52231.1]
GT51
  LDJ93_06090 (PbpC) [WYD50622.1]
  LDJ93_06290 [WYD50660.1]
GT104
  LDJ93_05690 (EarP) [WYD50545.1]
GT119
  LDJ93_04320 (RodA) [WYD52087.1]
  LDJ93_00210 [WYD51335.1]
GT121
  LDJ93_03255 [WYD51882.1]
GT122
  LDJ93_08650 [WYD51106.1]
CE9
  LDJ93_03855 (NagA) [WYD51998.1]
CE11
  LDJ93_06045 (LpxC) [WYD50613.1]
CBM48+GH13
  LDJ93_05070 (GlgB) [WYD50423.1]
  LDJ93_05295 [WYD50468.1]
CBM50+CBM50
  LDJ93_06490 [WYD50697.1]

This is Fusobacterium nucleatum KCOM1231.